Menaquinone biosynthesis in Cryobacterium tagatosivorans

Class: Quinol/quinone metabolism. Proteins placed by automatic annotation (unreviewed entries).

Sub-pathway: menaquinol from 1,4-dihydroxy-2-naphthoate
Step 1 of 2: 1,4-dihydroxy-2-naphthoate polyprenyltransferase (EC 2.5.1.74). Genes: menA (E3O23_10005, A0A4R8UEF3)
  an all-trans-polyprenyl diphosphate + 1,4-dihydroxy-2-naphthoate + H(+) = a 2-demethylmenaquinol + CO2 + diphosphate [RHEA:26478]
Step 2 of 2: demethylmenaquinone methyltransferase (EC 2.1.1.163). Genes: ubiE (E3O23_13790, A0A4R8UCI0)
  a 2-demethylmenaquinol + S-adenosyl-L-methionine = a menaquinol + S-adenosyl-L-homocysteine + H(+) [RHEA:42640]

Not placed at a step:
Member: o-succinylbenzoate synthase (EC 4.2.1.113). Genes: menC (E3O23_00115, A0A4R8UKW0)
  (1R,6R)-6-hydroxy-2-succinyl-cyclohexa-2,4-diene-1-carboxylate = 2-succinylbenzoate + H2O [RHEA:10196]
Member: 1,4-dihydroxy-2-naphthoyl-CoA synthase (EC 4.1.3.36). Genes: menB (E3O23_10015, A0A4V3I6F3)
  2-succinylbenzoyl-CoA + H(+) = 1,4-dihydroxy-2-naphthoyl-CoA + H2O [RHEA:26562]
Other members. Genes: menC (E3O23_15745, A0A4V3I651)
